A KEGG organism pathway
Organism: Streptococcus macedonicus (Prokaryotes > Bacteria > Bacilli > Streptococcus)
Genes are placed on KEGG's reference pathway by orthology. The organism may not use every step.

[Reaction sequence 1]
1) D-Glucose 1-phosphate => dTDP-glucose. dTTP + D-Glucose 1-phosphate <=> Diphosphate + dTDP-glucose (R02328, EC 2.7.7.24). Catalysed by glucose-1-phosphate thymidylyltransferase: rmlA (SMA_0762).
2) dTDP-glucose => dTDP-4-oxo-6-deoxy-D-glucose. dTDP-glucose <=> dTDP-4-oxo-6-deoxy-D-glucose + H2O (R06513, EC 4.2.1.46). Catalysed by dTDP-glucose 4,6-dehydratase: rmlB (SMA_0764).
3) dTDP-4-oxo-6-deoxy-D-glucose <=> dTDP-4-dehydro-beta-L-rhamnose (R06514, EC 5.1.3.13). Catalysed by dTDP-4-dehydrorhamnose 3,5-epimerase: rfbC (SMA_0763).
4) dTDP-4-dehydro-beta-L-rhamnose => dTDP-L-rhamnose. dTDP-L-rhamnose + NADP+ <=> dTDP-4-dehydro-beta-L-rhamnose + NADPH + H+ (R02777, EC 1.1.1.133). Catalysed by dTDP-4-dehydrorhamnose reductase: SMA_0875, SMA_1318.

[Further reactions]
  D-Glucose 1-phosphate <=> D-Glucose 6-phosphate (R08639, EC 5.4.2.2). Catalysed by phosphoglucomutase: pgcA (SMA_1040).
  1D-myo-Inositol 3-phosphate => myo-Inositol. 1D-myo-Inositol 3-phosphate + H2O <=> myo-Inositol + Orthophosphate (R01187, EC 3.1.3.25). Catalysed by myo-inositol-1(or 4)-monophosphatase: suhB (SMA_1083).
  D-Glucose => D-Glucose 6-phosphate. ATP + D-Glucose <=> ADP + D-Glucose 6-phosphate (R00299, EC 2.7.1.2). Catalysed by glucokinase: glcK (SMA_0546), glcK (SMA_1164).

The pathway described above: Streptomycin biosynthesis - Streptococcus macedonicus
KEGG pathway smn00521
Class: Metabolism > Biosynthesis of other secondary metabolites

[Modules complete in this genome]
  dTDP-L-Rha biosynthesis, Glc-1P => dTDP-L-Rha (M00793)
